Riboflavin biosynthesis in Escovopsis weberi

Class: Cofactor biosynthesis. Proteins placed by automatic annotation (unreviewed entries).

Sub-pathway: 2-hydroxy-3-oxobutyl phosphate from D-ribulose 5-phosphate
Step 1 of 1: 3,4-dihydroxy-2-butanone-4-phosphate synthase (EC 4.1.99.12). Genes: ESCO_006460 (A0A0M8MQI0)
  D-ribulose 5-phosphate = (2S)-2-hydroxy-3-oxobutyl phosphate + formate + H(+) [RHEA:18457]

Sub-pathway: riboflavin from 2-hydroxy-3-oxobutyl phosphate and 5-amino-6-(D-ribitylamino)uracil
Step 1 of 2: 6,7-dimethyl-8-ribityllumazine synthase (EC 2.5.1.78). Genes: ESCO_005546 (A0A0N0RTN5)
  (2S)-2-hydroxy-3-oxobutyl phosphate + 5-amino-6-(D-ribitylamino)uracil = 6,7-dimethyl-8-(1-D-ribityl)lumazine + phosphate + 2 H2O + H(+) [RHEA:26152]
